Chorismate biosynthesis in Phnomibacter ginsenosidimutans

Class: Metabolic intermediate biosynthesis. Proteins placed by automatic annotation (unreviewed entries).

Sub-pathway: chorismate from D-erythrose 4-phosphate and phosphoenolpyruvate
Step 3 of 7: 3-dehydroquinate dehydratase (EC 4.2.1.10). Genes: aroQ (GLV81_07480, A0A6I6GCI0)
  3-dehydroquinate = 3-dehydroshikimate + H2O [RHEA:21096]
Step 5 of 7: shikimate kinase (EC 2.7.1.71). Genes: aroK (GLV81_10020, A0A6I6G6Q4)
  shikimate + ATP = 3-phosphoshikimate + ADP + H(+) [RHEA:13121]
Step 6 of 7: 3-phosphoshikimate 1-carboxyvinyltransferase (EC 2.5.1.19). Genes: aroA (GLV81_08105, A0A6I6G5Z4)
  3-phosphoshikimate + phosphoenolpyruvate = 5-O-(1-carboxyvinyl)-3-phosphoshikimate + phosphate [RHEA:21256]
